Pathway: Peroxisome - Microbacterium terricola
KEGG pathway mtec04146
Organism: Microbacterium terricola (Prokaryotes > Bacteria > Actinomycetota > Microbacterium)
Projected from a reference pathway through KEGG orthologs, so not all of it need apply to this organism.
Only part of this genome's gene assignments is listed here.
Class: Cellular Processes > Transport and catabolism

## Genes
* OAU46_11635: NADP-dependent isocitrate dehydrogenase [K00031; EC 1.1.1.42]
* OAU46_13810: acyl-CoA dehydrogenase family protein [K00232; EC 1.3.3.6]
* OAU46_02295: long-chain-fatty-acid--CoA ligase [K01897; EC 6.2.1.3]
* OAU46_07205: long-chain-fatty-acid--CoA ligase [K01897; EC 6.2.1.3]
* OAU46_09400: long-chain fatty acid--CoA ligase [K01897; EC 6.2.1.3]
* OAU46_11895: AMP-binding protein [K01897; EC 6.2.1.3]
* nudC (OAU46_06270): NAD(+) diphosphatase [K03426; EC 3.6.1.22]
* OAU46_09005: superoxide dismutase [K04564; EC 1.15.1.1]
